L-lysine biosynthesis via DAP pathway in Sporolactobacillus nakayamae

Class: Amino-acid biosynthesis. Proteins placed by automatic annotation (unreviewed entries).

Sub-pathway: (S)-tetrahydrodipicolinate from L-aspartate
Step 1 of 4: aspartate kinase (EC 2.7.2.4). Genes: SAMN02982927_00374 (A0A1I2NCB4), SAMN02982927_01753 (A0A1I2RVB6), SAMN02982927_02332 (A0A1I2TJG8)
  L-aspartate + ATP = 4-phospho-L-aspartate + ADP [RHEA:23776]
Step 2 of 4: aspartate-semialdehyde dehydrogenase (EC 1.2.1.11). Genes: asd (SAMN02982927_00375, A0A1I2N9V0)
  L-aspartate 4-semialdehyde + phosphate + NADP(+) = 4-phospho-L-aspartate + NADPH + H(+) [RHEA:24284]
Step 3 of 4: 4-hydroxy-tetrahydrodipicolinate synthase (EC 4.3.3.7). Genes: dapA (SAMN02982927_00373, A0A1I2NFL6)
  L-aspartate 4-semialdehyde + pyruvate = (2S,4S)-4-hydroxy-2,3,4,5-tetrahydrodipicolinate + H2O + H(+) [RHEA:34171]
Step 4 of 4: 4-hydroxy-tetrahydrodipicolinate reductase (EC 1.17.1.8). Genes: dapB (SAMN02982927_00185, A0A1I2N5N0)
  (S)-2,3,4,5-tetrahydrodipicolinate + NADP(+) + H2O = (2S,4S)-4-hydroxy-2,3,4,5-tetrahydrodipicolinate + NADPH + H(+) [RHEA:35331]
  (S)-2,3,4,5-tetrahydrodipicolinate + NAD(+) + H2O = (2S,4S)-4-hydroxy-2,3,4,5-tetrahydrodipicolinate + NADH + H(+) [RHEA:35323]

Sub-pathway: LL-2,6-diaminopimelate from (S)-tetrahydrodipicolinate (acetylase route)
Step 1 of 3: tetrahydrodipicolinate N-acetyltransferase (EC 2.3.1.89). Genes: dapH (SAMN02982927_01539, A0A1I2RBP2)
  (S)-2,3,4,5-tetrahydrodipicolinate + acetyl-CoA + H2O = L-2-acetamido-6-oxoheptanedioate + CoA [RHEA:13085]

Sub-pathway: LL-2,6-diaminopimelate from (S)-tetrahydrodipicolinate (succinylase route)
Step 3 of 3: succinyl-diaminopimelate desuccinylase (EC 3.5.1.18). Genes: SAMN02982927_02098 (A0A1I2SX04), SAMN02982927_02494 (A0A1I2TZU7)
  N-succinyl-(2S,6S)-2,6-diaminopimelate + H2O = (2S,6S)-2,6-diaminopimelate + succinate [RHEA:22608]

Sub-pathway: DL-2,6-diaminopimelate from LL-2,6-diaminopimelate
Step 1 of 1: diaminopimelate epimerase (EC 5.1.1.7). Genes: dapF (SAMN02982927_03284, A0A1I2VVI7)
  (2S,6S)-2,6-diaminopimelate = meso-2,6-diaminopimelate [RHEA:15393]

Sub-pathway: L-lysine from DL-2,6-diaminopimelate
Step 1 of 1: diaminopimelate decarboxylase (EC 4.1.1.20). Genes: lysA (SAMN02982927_00081, A0A1I2MUH5)
  meso-2,6-diaminopimelate + H(+) = L-lysine + CO2 [RHEA:15101]
